Organism: Triticum turgidum
Source: MapMan bin assignment (PLAZA 5.0)

Genes assigned to this bin (4):
TRITD4Bv1G186740, TRITD5Av1G190140, TRITD5Av1G240500, TRITD5Bv1G181990

MapMan bin: External stimuli response > pathogen > pattern-triggered immunity (PTI) network > fungal elicitor response > chitin receptor protein kinase (CEBiP)
Identifier: 26.9.1.2.2
Parent bin: External stimuli response > pathogen > pattern-triggered immunity (PTI) network > fungal elicitor response
